Glycerol degradation via glycerol kinase pathway in Paramecium tetraurelia

Class: Polyol metabolism. Proteins placed by automatic annotation (unreviewed entries).

Other members. Genes: GSPATT00017786001 (A0DK90), GSPATT00022057001 (A0E0S2)
